Halopseudomonas pachastrellae ST67RT_ISS_1225

Carbohydrate-active enzymes of this genome, by CAZy family (locus or protein name [GenBank protein]).
Taxonomy ID: 254161
Lineage: cellular organisms; Bacteria; Pseudomonadati; Pseudomonadota; Gammaproteobacteria; Pseudomonadales; Pseudomonadaceae; Halopseudomonas
Glycoside Hydrolases (GH) in 13 proteins; GlycosylTransferases (GT) in 16 proteins; Carbohydrate Esterases (CE) in 1 proteins; Carbohydrate-Binding Modules (CBM) in 3 proteins

GH3 (1): ULG90_07905 (NagZ) [WVM94374.1]
GH19 (1): ULG90_16060 [WVM91533.1]
GH23 (4): ULG90_07980 (fragment) [WVM93728.1]; ULG90_23225 (fragment) [WVM92416.1]; ULG90_23230 (fragment) [WVM92417.1]; ULG90_25310 [WVM92689.1]
GH23+CBM50+CBM50+CBM50 (1): ULG90_08125 [WVM93748.1]
GH73 (2): ULG90_00710 (FlgJ) (fragment) [WVM92816.1]; ULG90_00715 (fragment) [WVM92817.1]
GH103 (2): ULG90_10185 [WVM94021.1]; ULG90_10215 (MltB) [WVM94394.1]
GH186 (1): ULG90_23615 (fragment) [WVM92475.1]
GHnc (1): ULG90_10210 [WVM94025.1]
GT2 (5): ULG90_09655 (fragment) [WVM93950.1]; ULG90_09665 (fragment) [WVM93952.1]; ULG90_09635 (fragment) [WVM93946.1]; ULG90_08540 [WVM93803.1]; ULG90_23600 (MdoH) [WVM92473.1]
GT4 (3): ULG90_11970 [WVM94229.1]; ULG90_01270 (fragment) [WVM92881.1]; ULG90_01275 [WVM92882.1]
GT9 (1): ULG90_10930 (WaaC) [WVM94108.1]
GT19 (1): ULG90_24135 (LpxB) [WVM92519.1]
GT51 (2): ULG90_18675 (MtgA) [WVM91873.1]; ULG90_22200 (MrcB) [WVM92305.1]
GT83 (1): ULG90_03675 (fragment) [WVM93186.1]
GT119 (1): ULG90_11510 (FtsW) [WVM94182.1]
GTnc (2): ULG90_10825 (PseG) [WVM94091.1]; ULG90_01280 [WVM92883.1]
CE4 (1): ULG90_18260 (PuuE) [WVM91821.1]
CBM50 (2): ULG90_10570 [WVM94065.1]; ULG90_09265 [WVM94383.1]